Hyaluronan biosynthesis in Leptonychotes weddellii

Class: Glycan biosynthesis. Proteins placed by automatic annotation (unreviewed entries).

Member: hyaluronan synthase (EC 2.4.1.212). Genes: HAS2 (A0A2U3Y6Q9)
  [hyaluronan](n) + UDP-N-acetyl-alpha-D-glucosamine = N-acetyl-beta-D-glucosaminyl-(1->4)-[hyaluronan](n) + UDP + H(+) [RHEA:20465]
  N-acetyl-beta-D-glucosaminyl-(1->4)-[hyaluronan](n) + UDP-alpha-D-glucuronate = [hyaluronan](n+1) + UDP + H(+) [RHEA:12528]
